L-tryptophan biosynthesis in Oryza glaberrima

Class: Amino-acid biosynthesis. Proteins placed by automatic annotation (unreviewed entries).

Sub-pathway: L-tryptophan from chorismate
Step 4 of 5: indole-3-glycerol-phosphate synthase (EC 4.1.1.48). Genes: ORGLA04G0124700 (I1PM28), LOC127781109 (I1QHM8), LOC127783659 (I1QMD3)
  1-(2-carboxyphenylamino)-1-deoxy-D-ribulose 5-phosphate + H(+) = (1S,2R)-1-C-(indol-3-yl)glycerol 3-phosphate + CO2 + H2O [RHEA:23476]
Step 5 of 5: tryptophan synthase (EC 4.2.1.20). Genes: LOC127768124 (I1PGA6), LOC127768123 (I1PGA7), ORGLA06G0249800 (I1Q5T5), LOC127780889 (I1Q8K2), ORGLA08G0016300 (I1QFG2)
  (1S,2R)-1-C-(indol-3-yl)glycerol 3-phosphate + L-serine = D-glyceraldehyde 3-phosphate + L-tryptophan + H2O [RHEA:10532]

Not placed at a step:
Other members. Genes: ORGLA02G0103700 (I1NZ81), LOC127766224 (I1P9S3), LOC127767089 (I1PGY6)
